Lyngbya_sp__PCC_8106_net_KBase_model (jackmeersman/ComputationalBiologyResearch): beta-Alanine metabolism
Organism: Lyngbya sp. PCC 8106
5 reactions and 9 genes.
The model file names no subsystems; reactions are grouped by the subsystem or pathway that their identifiers have in BiGG, VMH, KEGG or MetaCyc, so a group may be only a fragment of its pathway.

1. N-Acetyl-beta-alanine amidohydrolase, EC 3.5.1.21
   H2O + N-Acetyl-beta-alanine <-> Acetate + beta-Alanine  (cytosol_0)
   Genes: kb|g.761.peg.4280

2. 3 aminopropanal NAD oxidoreductase, EC 1.2.1.-, 1.2.1.19, 1.2.1.3
   NADH + 2 H+ + beta-Alanine <-> H2O + NAD + 3-Aminopropanal  (cytosol_0)
   Genes: kb|g.761.peg.1720 or kb|g.761.peg.4321 or kb|g.761.peg.5

3. Pantoate beta alanine ligase AMP forming, EC 6.3.2.1
   ATP + beta-Alanine + Pantoate -> PPi + AMP + 2 H+ + PAN  (cytosol_0)
   Genes: kb|g.761.peg.1323

4. beta alanyl CoA ammonia lyase acryloyl CoA forming, EC 4.3.1.6
   beta-Alanyl-CoA <-> NH3 + Acrylyl-CoA  (cytosol_0)
   Genes: kb|g.761.peg.1558 or kb|g.761.peg.3695

5. L aspartate 1 carboxy lyase beta alanine forming, EC 4.1.1.11, 4.1.1.15
   L-Aspartate + H+ -> CO2 + beta-Alanine  (cytosol_0)
   Genes: ((kb|g.761.peg.770)) or ((kb|g.761.peg.293))